Exchange and demand reactions in Caldithrix abyssi DSM 13497 LF13
Subsystem of EMBL GEMs Caldithrix abyssi DSM 13497 LF13, a genome-scale metabolic model of Caldithrix abyssi DSM 13497 LF13. It holds 143 reactions.

Boundary reactions, extracellular space, both ways: D-Glucose; H2O; H+; 2-Phosphoglycolate; L-Leucine; 3'-AMP; 3'-cmp; 3'-GMP; 3-Methylbutanoic acid; 3-Oxoadipate; L-alanine-D-glutamate-meso-2,6-diaminoheptanedioate; 3'-UMP; 4-Hydroxybenzoate; L-Alanine; Chloride; L-Arabinose; Acetaldehyde; Acetate; Phosphate; Adenosine; Ammonium; Adenine; L-Malate; D-Alanyl-D-alanine; D-Alanine; Glycine; L-Arginine; Cys-Gly; Maltose; Amylose (n=300 repeat units, alpha-1,4-glc); D Arabinose; Fe3+; Ornithine; L-Aspartate; Potassium; L-Proline; Methanol; Butanol; Butyrate (n-C4:0); Benzoate; Calcium; N,N'-diacetylchitobiose; Citrate; Magnesium; Mn2+; Co2+; Zinc; Succinate; Formate; Oxalate; CO2; Cu2+; Cu+; O2; L-Glutamate; Cytidine; Deoxyadenosine; Decanoate (n-C10:0); Deoxycytidine; Dodecanoate (n-C12:0); Dihydroxyacetone; Deoxyribose; D-Serine; Deoxyuridine; Anode (oxidized); Anode (reduced); Outer Membrane Cytochrome c type oxidized (high potential); Outer Membrane Cytochrome c reduced (high potential); Hexadecanoate (n-C16:0); Hexadecenoate (n-C16:1); Octadecanoate (n-C18:0); Octadecenoate (n-C18:1); Tetradecanoate (n-C14:0); Ethanolamine; Ethanol; H2; Fe2+; Enterochelin; Fe-enterobactin; D-Fructose; D-Glucose 1-phosphate; Sn-Glycero-3-phosphoethanolamine; Glycerophosphoglycerol; Alpha-D-Galactose 1-phosphate; D-Galactose; Galactomannan(n=4 repeat units mannose, alpha-1,4 man); Galactomannan (n=600 repeat units mannose, alpha-1,4 man); Galactomannan(n=6 repeat units mannose, alpha-1,4 man); Reduced glutathione; D-Glucuronate; Beta-1,3/1,4-glucan (Barley, n=6, Glc beta1->3,4 Glc); Beta-1,3/1,4-glucan (Barley, n=4, Glc beta1->3,4 Glc); Glycolate; Glycogen (n=1500 repeat units) (glc alpha 1,4/6 glc); Glycerol; 4-Amino-4-deoxy-L-arabinose modified core oligosaccharide lipid A (G. metallireducens, variant 2); Guanine; Hydrogen sulfide; 4-Hydroxyphenylacetate; Hypoxanthine; Hexanoate (n-C6:0); Taurine; Isobutyrate; L-Isoleucine; Myo-Inositol; KDO(2)-lipid IV(A); Lactose; L-Lactate; Laminaribiose; Laminarin (n=30 repeat units, beta -1,3 glc); Maltohexaose; Mannotetraose; Undecaprenyl diphosphate; Nitrous oxide; Nitrite; Nitrate; Nitric oxide; Uridine; Undecaprenyl diphosphate galactose-rhamnose-mannose-abequose-acetyl; Octanoate (n-C8:0); Phthiocerol dimycocerosate A (Mtb); (R)-Pantothenate; Propionate (n-C3:0); Putrescine; Pyruvate; Sulfate; L-Valine; Spermidine; Urea; Sulfur; Thymidine; Toluene; Trehalose; Tetradecenoate (n-C14:1); Undecaprenyl phosphate; Xanthosine; Xylan (4 backbone units, 1 glcur side chain); Xylotriose; Xylobiose.

Boundary reactions, cytosol, leaves the system: 4-Hydroxy-benzyl alcohol; 5'-deoxyribose; Heme O; Lipoate (protein bound).